Disease: autosomal recessive nonsyndromic deafness 123
Species: Mus musculus
Database: Rat Genome Database disease ontology annotations
Description: An autosomal recessive nonsyndromic deafness characterized by bilateral severe to profound hearing impairment with onset as early as the first decade of life that has material basis in homozygous mutation in the STX4 gene on chromosome 16p11.
Identifier: DOID:0070670
Synonyms: DFNB123
Parent terms: is a autosomal recessive nonsyndromic deafness
Evidence codes: ISO sequence orthology

Genes annotated directly (1):
- Stx4a (syntaxin 4A (placental)): ISO from OMIM
